Organism: Solanum lycopersicum
Source: TomatoCyc table of 20230103 (computationally predicted pathway/genome database)

Steps:
1. aldehydo-D-ribose 5-phosphate + D-glyceraldehyde 3-phosphate + L-glutamine => H+ + pyridoxal 5'-phosphate + L-glutamate + phosphate + 3 H2O (EC 4.3.3.6)
   enzyme: pyridoxal 5'-phosphate synthase, encoded by Solyc03g120090.1, Solyc06g081980.1, Solyc11g069290.2

Genes (3): Solyc03g120090, Solyc06g081980, Solyc11g069290

Pathway name: pyridoxal 5'-phosphate biosynthesis II

Identifier: PWY-6466
Synonyms: vitamin B6 biosynthesis
Pathway class: Vitamin B6 Biosynthesis
Linked pathways: pyridoxal 5'-phosphate -> 4-amino-2-methyl-5-diphosphomethylpyrimidine biosynthesis II; D-glyceraldehyde 3-phosphate -> Glycolysis; D-ribose 5-phosphate -> pentose phosphate pathway (non-oxidative branch) I; L-glutamine -> L-glutamine biosynthesis I
Evidence in the reference record: experimental
References: PMID 20919991, 15771487, 16157873, 19523954, 14764090, 12271461, 12649274, 9791124

Summary (from the reference record of this pathway):
Pyridoxal-5'-phosphate (PLP, vitamin B6) is an essential cofactor in all living systems [PMID 7748903]. It plays an important role in amino acid and carbohydrate metabolism and has also been implicated in singlet oxygen resistance [PMID 11701851]. Some anaerobic bacteria, such as E. coli, synthsize pyridoxal 5'-phosphate from D-erythrose-4-phosphate and 1-deoxy-D-xylulose 5-phosphate in a multistep pathway, as described in pyridoxal 5'-phosphate biosynthesis I in MetaCyc. However, most bacteria, as well as archaebacteria, fungi, and plants synthesize PLP in a single complex reaction, as described in here. The reaction is catalyzed by the pyridoxal 5'-phosphate synthase complex, a dimeric complex that includes two different subunits [PMID 16030023]. The glutamine hydrolase subunit (encoded by pdxT) catalyzes the hydrolysis of L-glutamine, producing L-glutamate and ammonia [PMID 14585832]. The ammonia is not released from the enzyme - instead, it is channeled to the active site of the synthase subunit (pdxS) by a 100Å tunnel. The synthase subunit (Pdx1, pdxS) condenses the ammonium with D-ribose-5-phosphate and D-glyceraldehyde-3-phosphate in a complex series of reactions and produces pyridoxal 5'-phosphate [PMID 18271580]. The purified proteins have been used in vitro in a reconstituted system [PMID 15771487], and a detailed model for the enzyme's mechanism has been suggested [PMID 17189272, 18271580, 18260082, 18516049].
